External stimuli response > damage
Brachypodium distachyon, MapMan bin assignment (PLAZA 5.0)

Identifier: 26.8
Parent bin: External stimuli response
Child terms with annotated genes: External stimuli response > damage > Pep-elicitor peptide receptor kinase (PEPR) (2)

External stimuli response > damage > Pep-elicitor peptide receptor kinase (PEPR) (2):
- LOC100826773 (receptor-like protein kinase)
- LOC112268499 (receptor-like protein kinase)
